One subsystem of 86105.3 (emmamglass/ProbioticsAndWomensHealth), a genome-scale metabolic model of Candidatus Jidaibacter acanthamoebae: 8 reactions and 8 genes.
The model file names no subsystems; reactions are grouped by the subsystem or pathway that their identifiers have in BiGG, VMH, KEGG or MetaCyc, so a group may be only a fragment of its pathway.
Identifiers like eaa:I862_05950 are KEGG genes, often of other species, which seem to stand in for this genome's matching genes.

1. 5-phosphoribose isomerase, EC 5.3.1.6
   ribose-5-phosphate ⇌ D-Ribulose5-phosphate  (cytosol)
   Genes: eaa:I862_05950 or pcay:FRD00_24375

2. Erythrose-4-Phosphate Epimerase, EC 5.1.3.1
   D-Ribulose5-phosphate ⇌ D-Xylulose5-phosphate  (cytosol)
   Genes: eaa:I862_02645

3. Transketolase, EC 2.2.1.1
   alpha-D-Ribose 5-phosphate + D-Xylulose5-phosphate ⇌ Glyceraldehyde3-phosphate + Sedoheptulose7-phosphate  (cytosol)
   Genes: eaa:I862_00795

4. D-Fructose 6-phosphate:D-glyceraldehyde-3-phosphate glycolaldehyde transferase, EC 2.2.1.1
   D-Xylulose5-phosphate + D-Erythrose4-phosphate ⇌ 6-O-phosphonato-beta-D-fructofuranose + Glyceraldehyde3-phosphate  (cytosol)
   Genes: eaa:I862_00795

5. Transaldolase, EC 2.2.1.2
   Glyceraldehyde3-phosphate + Sedoheptulose7-phosphate ⇌ D-fructose-6-phosphate + D-Erythrose4-phosphate  (cytosol)
   Genes: eaa:I862_04960

6. Phosphoglucomutase, EC 5.4.2.2, 5.4.2.7
   Ribose 1-phosphate ⇌ alpha-D-Ribose 5-phosphate  (cytosol)
   Genes: stur:STURON_00823

7. D-glucose:ubiquinone oxidoreductase, EC 1.1.5.2
   ALPHA-D-GLUCOSE + Q ⇌ Gluconolactone + QH2  (cytosol)
   Genes: lacs:H4075_03135

8. 5-phosphoribose pyrophosphorylase, EC 2.7.6.1
   ATP + ribose-5-phosphate ⇌ AMP + H+ + PRPP  (cytosol)
   Genes: eaa:I862_06520

Subsystem: Pentose phosphate pathway